AGORA2 Streptococcus intermedius ATCC 27335: Purine synthesis
Organism: Streptococcus intermedius ATCC 27335
11 reactions and 11 genes.

1. adenylsuccinate lyase, EC 4.3.2.2
   N6-(1,2-Dicarboxyethyl)-AMP <=> AMP + Fumarate  (cytosol)
   Genes: (HMPREF1654_RS02875 or purB [WP_003077607.1]) or (HMPREF1654_RS02875 or purB [WP_003077607.1])
   Rhea 16856; KEGG R01083; MetaNetX MNXR95493

2. adenylosuccinate lyase, EC 4.3.2.2
   (S)-2-[5-Amino-1-(5-phospho-D-ribosyl)imidazole-4-carboxamido]succinate <=> 5-Amino-1-(5-Phospho-D-ribosyl)imidazole-4-carboxamide + Fumarate  (cytosol)
   Genes: (purB [WP_003077607.1] or HMPREF1654_RS02875) or (HMPREF1654_RS02875 or purB [WP_003077607.1])
   MetaNetX MNXR95494

3. Phosphoribosylaminoimidazolecarboxamide Formyltransferase, EC 2.1.2.3
   10-Formyltetrahydrofolate + 5-Amino-1-(5-Phospho-D-ribosyl)imidazole-4-carboxamide <=> 5-Formamido-1-(5-phospho-D-ribosyl)imidazole-4-carboxamide + 5,6,7,8-Tetrahydrofolate  (cytosol)
   Genes: 1316583.3.551_12.peg
   Rhea 22195; KEGG R04560; MetaNetX MNXR95639

4. IMP Cyclohydrolase, EC 2.1.2.3, 3.5.4.10
   H2O + IMP <=> 5-Formamido-1-(5-phospho-D-ribosyl)imidazole-4-carboxamide  (cytosol)
   Genes: 1316583.3.551_12.peg
   Rhea 18448; KEGG R01127; MetaNetX MNXR100783

5. Glutamine Phosphoribosyldiphosphate Amidotransferase, EC 2.4.2.14
   L-glutamine + H2O + 5-Phospho-alpha-D-ribose 1-diphosphate => L-glutamate + Diphosphate + 5-Phospho-beta-D-ribosylamine  (cytosol)
   Genes: 1316583.3.547.peg
   Rhea 14908; KEGG R01072; MetaNetX MNXR100287

6. phosphoribosylglycinamide synthetase, EC 6.3.4.13
   ATP + Glycine + 5-Phospho-beta-D-ribosylamine => ADP + N1-(5-Phospho-D-ribosyl)glycinamide + H+ + phosphate  (cytosol)
   Genes: 1316583.3.556.peg
   MetaNetX MNXR69784

7. phosphoribosylglycinamide formyltransferase, irreversible, EC 2.1.2.2
   10-Formyltetrahydrofolate + N1-(5-Phospho-D-ribosyl)glycinamide => N2-Formyl-N1-(5-phospho-D-ribosyl)glycinamide + H+ + 5,6,7,8-Tetrahydrofolate  (cytosol)
   Genes: 1316583.3.549_3.peg
   MetaNetX MNXR2551

8. Phosphoribosylformylglycinamidine Synthase, EC 6.3.5.3
   ATP + N2-Formyl-N1-(5-phospho-D-ribosyl)glycinamide + L-glutamine + H2O => ADP + 2-(Formamido)-N1-(5-phospho-D-ribosyl)acetamidine + L-glutamate + H+ + phosphate  (cytosol)
   Genes: 1316583.3.545_5_6.peg or 1316583.3.545_5_6.peg
   MetaNetX MNXR103165

9. phosphoribosylaminoimidazole synthase, EC 6.3.3.1
   ATP + 2-(Formamido)-N1-(5-phospho-D-ribosyl)acetamidine => ADP + 5-amino-1-(5-phospho-D-ribosyl)imidazole + 2 H+ + phosphate  (cytosol)
   Genes: 1316583.3.548_8.peg
   MetaNetX MNXR103157

10. Phosphoribosylaminoimidazole carboxylase, EC 4.1.1.21
   5-amino-1-(5-phospho-D-ribosyl)imidazole + ATP + Bicarbonate => 5-amino-1-(5-phospho-D-ribosyl)imidazole-4-carboxylate + ADP + H+ + phosphate  (cytosol)
   Genes: 1316583.3.558_22.peg or 1316583.3.559_15.peg
   MetaNetX MNXR79878

11. phosphoribosylaminoimidazolesuccinocarboxamide synthase, EC 6.3.2.6
   5-amino-1-(5-phospho-D-ribosyl)imidazole-4-carboxylate + L-aspartate + ATP => (S)-2-[5-Amino-1-(5-phospho-D-ribosyl)imidazole-4-carboxamido]succinate + ADP + H+ + phosphate  (cytosol)
   Genes: 1316583.3.544_10.peg
   MetaNetX MNXR103158